Phenylalanine, tyrosine and tryptophan biosynthesis - Tomitella fengzijianii
KEGG pathway toy00400
Organism: Tomitella fengzijianii (Prokaryotes > Bacteria > Actinomycetota > Tomitella)
Genes are placed on KEGG's reference pathway by orthology. The organism may not use every step.
Class: Metabolism > Amino acid metabolism

Shikimate pathway, phosphoenolpyruvate + erythrose-4P => chorismate (module M00022, complete in this genome):
(1) Phosphoenolpyruvate + D-Erythrose 4-phosphate => 2-Dehydro-3-deoxy-D-arabino-heptonate 7-phosphate. Phosphoenolpyruvate + D-Erythrose 4-phosphate + H2O <=> 2-Dehydro-3-deoxy-D-arabino-heptonate 7-phosphate + Orthophosphate (R01826, EC 2.5.1.54). Catalysed by 3-deoxy-7-phosphoheptulonate synthase: FO059_07035, FO059_11885.
(2) 2-Dehydro-3-deoxy-D-arabino-heptonate 7-phosphate => 3-Dehydroquinate. 2-Dehydro-3-deoxy-D-arabino-heptonate 7-phosphate <=> 3-Dehydroquinate + Orthophosphate (R03083, EC 4.2.3.4). Catalysed by 3-dehydroquinate synthase: FO059_09205.
(3) 3-Dehydroquinate <=> 3-Dehydroshikimate. 3-Dehydroquinate <=> 3-Dehydroshikimate + H2O (R03084, EC 4.2.1.10). Catalysed by 3-dehydroquinate dehydratase II: aroQ (FO059_09200).
(4) 3-Dehydroshikimate <=> Shikimate. Shikimate + NADP+ <=> 3-Dehydroshikimate + NADPH + H+ (R02413, EC 1.1.1.25). Catalysed by shikimate dehydrogenase: FO059_15930.
(5) Shikimate => Shikimate 3-phosphate. ATP + Shikimate <=> ADP + Shikimate 3-phosphate (R02412, EC 2.7.1.71). Catalysed by shikimate kinase: FO059_09210.
(6) Shikimate 3-phosphate <=> 5-O-(1-Carboxyvinyl)-3-phosphoshikimate. Phosphoenolpyruvate + Shikimate 3-phosphate <=> Orthophosphate + 5-O-(1-Carboxyvinyl)-3-phosphoshikimate (R03460, EC 2.5.1.19). Catalysed by 3-phosphoshikimate 1-carboxyvinyltransferase: aroA (FO059_13825).
(7) 5-O-(1-Carboxyvinyl)-3-phosphoshikimate => Chorismate. 5-O-(1-Carboxyvinyl)-3-phosphoshikimate <=> Chorismate + Orthophosphate (R01714, EC 4.2.3.5). Catalysed by chorismate synthase: aroC (FO059_09215).

Tryptophan biosynthesis, chorismate => tryptophan (module M00023, partly present):
(1) Chorismate => Anthranilate. Chorismate + Ammonia <=> Anthranilate + Pyruvate + H2O (R00985, EC 4.1.3.27). Catalysed by anthranilate synthase component I: FO059_11485. Alternatively: Chorismate + L-Glutamine <=> Anthranilate + Pyruvate + L-Glutamate (R00986, EC 4.1.3.27). Catalysed by anthranilate synthase component I: FO059_11485.
(2) Anthranilate <=> N-(5-Phospho-D-ribosyl)anthranilate. N-(5-Phospho-D-ribosyl)anthranilate + Diphosphate <=> Anthranilate + 5-Phospho-alpha-D-ribose 1-diphosphate (R01073, EC 2.4.2.18). Catalysed by anthranilate phosphoribosyltransferase: trpD (FO059_11960).
(3) N-(5-Phospho-D-ribosyl)anthranilate <=> 1-(2-Carboxyphenylamino)-1-deoxy-D-ribulose 5-phosphate (R03509, EC 5.3.1.24). Catalysed by phosphoribosyl isomerase A: priA (FO059_11530).
(4) 1-(2-Carboxyphenylamino)-1-deoxy-D-ribulose 5-phosphate <=> Indoleglycerol phosphate. 1-(2-Carboxyphenylamino)-1-deoxy-D-ribulose 5-phosphate <=> Indoleglycerol phosphate + CO2 + H2O (R03508, EC 4.1.1.48). Catalysed by indole-3-glycerol phosphate synthase: trpC (FO059_11475).
(5) Indoleglycerol phosphate <=> L-Tryptophan. L-Serine + Indoleglycerol phosphate <=> L-Tryptophan + D-Glyceraldehyde 3-phosphate + H2O (R02722, EC 4.2.1.20). Catalysed by tryptophan synthase alpha chain: FO059_11465; tryptophan synthase beta chain: trpB (FO059_11470).

Phenylalanine biosynthesis, chorismate => phenylpyruvate => phenylalanine (module M00024, partly present):
(1) Chorismate <=> Prephenate (R01715, EC 5.4.99.5). Catalysed by chorismate mutase: FO059_06325.
(2) Prephenate => Phenylpyruvate. Prephenate <=> Phenylpyruvate + H2O + CO2 (R01373, EC 4.2.1.51). Catalysed by prephenate dehydratase: pheA (FO059_01975).
(3) Phenylpyruvate <=> L-Phenylalanine. L-Phenylalanine + 2-Oxoglutarate <=> Phenylpyruvate + L-Glutamate (R00694, EC 2.6.1.9). Catalysed by histidinol-phosphate aminotransferase: hisC (FO059_02305), FO059_11550.

Tyrosine biosynthesis, chorismate => HPP => tyrosine (module M00025, partly present):
(1) Chorismate <=> Prephenate. Reaction R01715 (FO059_06325), as in step 1 of module M00024.
(2) Prephenate <=> 3-(4-Hydroxyphenyl)pyruvate. Prephenate + NAD+ <=> 3-(4-Hydroxyphenyl)pyruvate + CO2 + NADH + H+ (R01728, EC 1.3.1.12). Catalysed by prephenate dehydrogenase: FO059_02340.
(3) 3-(4-Hydroxyphenyl)pyruvate <=> L-Tyrosine. L-Tyrosine + 2-Oxoglutarate <=> 3-(4-Hydroxyphenyl)pyruvate + L-Glutamate (R00734, EC 2.6.1.9). Catalysed by histidinol-phosphate aminotransferase: hisC, FO059_11550.

Further reactions:
  L-Arogenate => L-Phenylalanine. L-Arogenate <=> L-Phenylalanine + H2O + CO2 (R00691, EC 4.2.1.51). Catalysed by prephenate dehydratase: pheA.
  Indoleglycerol phosphate <=> Indole. Indoleglycerol phosphate <=> Indole + D-Glyceraldehyde 3-phosphate (R02340, EC 4.2.1.20). Catalysed by tryptophan synthase alpha chain: FO059_11465; tryptophan synthase beta chain: trpB.
  Indole => L-Tryptophan. L-Serine + Indole <=> L-Tryptophan + H2O (R00674, EC 4.2.1.20). Catalysed by tryptophan synthase alpha chain: FO059_11465; tryptophan synthase beta chain: trpB.

Modules complete in this genome:
  Shikimate pathway, phosphoenolpyruvate + erythrose-4P => chorismate (M00022)
